S-adenosyl-L-methionine biosynthesis in Streptomyces angustmyceticus

Class: Amino-acid biosynthesis. Proteins placed by automatic annotation (unreviewed entries).

Sub-pathway: S-adenosyl-L-methionine from L-methionine
Step 1 of 1: methionine adenosyltransferase (EC 2.5.1.6). Genes: metK_1 (San01_60100, A0A5J4LNF9), metK_2 (San01_67490, A0A5J4LQB3)
  L-methionine + ATP + H2O = S-adenosyl-L-methionine + phosphate + diphosphate [RHEA:21080]
